Pathway: Mycolic acid biosynthesis - Paenibacillus protaetiae
KEGG pathway pprt00074
Organism: Paenibacillus protaetiae (Prokaryotes > Bacteria > Bacilli > Paenibacillus)
Projected from a reference pathway through KEGG orthologs, so not all of it need apply to this organism.
Class: Metabolism > Lipid metabolism

Mycolic acids are alpha-alkyl, beta-hydroxy long-chain fatty acids, which are essential components of the cell walls of mycobacteria and related bacteria such as Nocardia and Rhodococcus. The structures of mycolic acids are composed of a meromycolic chain and an alpha-branch. Functional groups and carbon chain lengths vary depending on the genus, species and strain levels of bacteria. Corynebacteria also synthesize mycolic acids, called corynomycolic acids, which are shorter and less modified than mycobacterial mycolic acids. In mycobacteria, the biosynthetic pathway starts with de novo synthesis and elongation of fatty acids by FAS I and FAS II, respectively. FAS II products undergo further elongation, desaturation and modification to produce meromycolic acids, while carboxylation of very-long-chain acyl-CoA further elongated by FAS I yields carboxyacyl-CoA (alpha-branch). Mycolic beta-ketoester formed by condensation of the activated meromycolic chain and the carboxylated acyl chain, upon reduction, leads to the mature mycolate, TMM (trehalose monomycolate). Mycolyltransferase (Ag85) then catalyzes the transfer of a mycolate from TMM to the cell wall arabinogalactan and to other TMMs to form mAGP and TDM (trehalose dimycolate), respectively.

Reactions:
- Malonyl-CoA + Acyl-carrier protein => Malonyl-[acyl-carrier protein]. Malonyl-CoA + Acyl-carrier protein <=> CoA + Malonyl-[acyl-carrier protein] (R01626, EC 2.3.1.39). Catalysed by [acyl-carrier-protein] S-malonyltransferase: fabD (ET464_03405).
- Apo-[acyl-carrier protein] => Acyl-carrier protein. CoA + Apo-[acyl-carrier protein] <=> Adenosine 3',5'-bisphosphate + Acyl-carrier protein (R01625, EC 2.7.8.7). Catalysed by holo-[acyl-carrier protein] synthase: acpS (ET464_18675).

Other genes on the map:
- acpP (ET464_03415): acyl carrier protein [K02078]
- acpP (ET464_15640): acyl carrier protein [K02078]
